Glycolysis in Methanococcus vannielii SB

Class: Carbohydrate degradation. Proteins placed by automatic annotation (unreviewed entries).

Sub-pathway: D-glyceraldehyde 3-phosphate and glycerone phosphate from D-glucose
Step 2 of 4: glucose-6-phosphate isomerase (EC 5.3.1.9). Genes: pgi (Mevan_0605, A6UPT9)
  alpha-D-glucose 6-phosphate = beta-D-fructose 6-phosphate [RHEA:11816]

Sub-pathway: D-glyceraldehyde 3-phosphate from glycerone phosphate
Step 1 of 1: triose-phosphate isomerase (EC 5.3.1.1). Genes: tpiA (Mevan_1505, A6USC7)
  D-glyceraldehyde 3-phosphate = dihydroxyacetone phosphate [RHEA:18585]

Sub-pathway: pyruvate from D-glyceraldehyde 3-phosphate
Step 2 of 5: phosphoglycerate kinase (EC 2.7.2.3). Genes: pgk (Mevan_0845, A6UQH9)
  (2R)-3-phosphoglycerate + ATP = (2R)-3-phospho-glyceroyl phosphate + ADP [RHEA:14801]
Step 5 of 5: pyruvate kinase (EC 2.7.1.40). Genes: Mevan_0916 (A6UQP9)
  pyruvate + ATP = phosphoenolpyruvate + ADP + H(+) [RHEA:18157]
